Pathway: Ubiquinone and other terpenoid-quinone biosynthesis - Sphingobacterium daejeonense
KEGG pathway sdj00130
Organism: Sphingobacterium daejeonense (Prokaryotes > Bacteria > Bacteroidota > Sphingobacterium)
The steps and any description are KEGG's general ones. This genome's genes are matched to them by orthology.
Class: Metabolism > Metabolism of cofactors and vitamins

Ubiquinone (UQ), also called coenzyme Q, and plastoquinone (PQ) are electron carriers in oxidative phosphorylation and photosynthesis, respectively. The quinoid nucleus of ubiquinone is derived from the shikimate pathway; 4-hydroxybenzoate is directly formed from chorismate in bacteria, while it can be formed from either chorismate or tyrosine in yeast. The following biosynthesis of terpenoid moiety involves reactions of prenylation, decarboxylation, and three hydroxylations alternating with three methylations. The order of these reactions are somewhat different between bacteria and yeast. Phylloquinone (vitamin K1), menaquinone (vitamin K2), and tocopherol (vitamin E) are fat-soluble vitamins. Phylloquinone is a compound present in all photosynthetic plants serving as a cofactor for photosystem I-mediated electron transport. Menaquinone is an obligatory component of the electron-transfer pathway in bacteria.

## Menaquinone biosynthesis, futalosine pathway (module M00930, complete in this genome)
1) Chorismate => 3-[(1-Carboxyvinyl)oxy]benzoate. Chorismate <=> 3-[(1-Carboxyvinyl)oxy]benzoate + H2O (R10666, EC 4.2.1.151). Catalysed by chorismate dehydratase: NCTC13534_02549.
2) 3-[(1-Carboxyvinyl)oxy]benzoate => 6-Amino-6-deoxyfutalosine. S-Adenosyl-L-methionine + 3-[(1-Carboxyvinyl)oxy]benzoate + H2O <=> 6-Amino-6-deoxyfutalosine + L-Methionine + HCO3- (R10667, EC 2.5.1.120). Catalysed by aminodeoxyfutalosine synthase: NCTC13534_02546.
3) 6-Amino-6-deoxyfutalosine => Futalosine. 6-Amino-6-deoxyfutalosine + H2O <=> Futalosine + Ammonia (R10695, EC 3.5.4.40). Catalysed by aminodeoxyfutalosine deaminase: NCTC13534_04976.
4) Futalosine => Dehypoxanthine futalosine. Futalosine + H2O <=> Dehypoxanthine futalosine + Hypoxanthine (R08587, EC 3.2.2.26). Catalysed by futalosine hydrolase: NCTC13534_05579.
5) Dehypoxanthine futalosine => Cyclic dehypoxanthine futalosine. Dehypoxanthine futalosine + S-Adenosyl-L-methionine <=> Cyclic dehypoxanthine futalosine + 5'-Deoxyadenosine + L-Methionine (R08588, EC 1.21.98.1). Catalysed by cyclic dehypoxanthinyl futalosine synthase: NCTC13534_02643.
6) Cyclic dehypoxanthine futalosine => 1,4-Dihydroxy-6-naphthoate. Cyclic dehypoxanthine futalosine <=> 1,4-Dihydroxy-6-naphthoate + Glycerone (R08589, EC 4.1.99.29). Catalysed by 5,8-dihydroxy-2-naphthoate synthase: NCTC13534_00017.

## Further reactions
  1,4-Dihydroxy-2-naphthoyl-CoA => 1,4-Dihydroxy-2-naphthoate. 1,4-Dihydroxy-2-naphthoyl-CoA + H2O <=> 1,4-Dihydroxy-2-naphthoate + CoA (R07262, EC 3.1.2.28). Catalysed by 1,4-dihydroxy-2-naphthoyl-CoA hydrolase: ydiI (NCTC13534_00406).
  4-Hydroxybenzoate + all-trans-Polyprenyl diphosphate => 4-Hydroxy-3-polyprenylbenzoate. all-trans-Polyprenyl diphosphate + 4-Hydroxybenzoate <=> 4-Hydroxy-3-polyprenylbenzoate + Diphosphate (R05000, EC 2.5.1.39). Catalysed by 4-hydroxybenzoate polyprenyltransferase: ubiA (NCTC13534_03142).
  2-Methoxy-6-all-trans-polyprenyl-1,4-benzoquinol => 5-Methoxy-2-methyl-3-(all-trans-polyprenyl)benzene-1,4-diol. S-Adenosyl-L-methionine + 2-Methoxy-6-all-trans-polyprenyl-1,4-benzoquinol <=> S-Adenosyl-L-homocysteine + 5-Methoxy-2-methyl-3-(all-trans-polyprenyl)benzene-1,4-diol (R09737, EC 2.1.1.201). Catalysed by demethylmenaquinone methyltransferase / 2-methoxy-6-polyprenyl-1,4-benzoquinol methylase: ubiE_1 (NCTC13534_01567).
  Demethylmenaquinol => Menaquinol. Demethylmenaquinol + S-Adenosyl-L-methionine <=> Menaquinol + S-Adenosyl-L-homocysteine (R09736, EC 2.1.1.163). Catalysed by demethylmenaquinone methyltransferase / 2-methoxy-6-polyprenyl-1,4-benzoquinol methylase: ubiE_1.
  4-Hydroxy-3-polyprenylbenzoate => 2-Polyprenylphenol. 2-Polyprenylphenol + CO2 <=> 4-Hydroxy-3-polyprenylbenzoate (R04985, EC 4.1.1.98). Catalysed by 4-hydroxy-3-polyprenylbenzoate decarboxylase: NCTC13534_04180; flavin prenyltransferase: NCTC13534_02265.
  3-(4-Hydroxyphenyl)pyruvate => Homogentisate. 3-(4-Hydroxyphenyl)pyruvate + Oxygen <=> Homogentisate + CO2 (R02521, EC 1.13.11.27). Catalysed by 4-hydroxyphenylpyruvate dioxygenase: hpd (NCTC13534_03959).
  2-Polyprenyl-6-methoxy-1,4-benzoquinone + S-Adenosyl-L-methionine <=> 2-Polyprenyl-3-methyl-6-methoxy-1,4-benzoquinone + S-Adenosyl-L-homocysteine (R08774). Catalysed by demethylmenaquinone methyltransferase / 2-methoxy-6-polyprenyl-1,4-benzoquinol methylase: ubiE_1.

## Modules complete in this genome
  Menaquinone biosynthesis, futalosine pathway (M00930)
